# Prpf39
Organism: Mus musculus (translated from human by orthology)
Evidence: text mining, prediction, high-throughput screens or automatic expansion of pathway diagrams; not curated as such by hand
Identifier: E9QJV4

Text-mined or predicted regulation:
1. E2f4 (Transcription factor E2F4) regulates transcription of Prpf39 [HTRIdb, PAZAR, DoRothEA confidence D; PMID 17531812]
2. Transcription factors without a cited paper, each regulates transcription of Prpf39: Egr1 [JASPAR, PAZAR, DoRothEA confidence C]; Ets1, Foxa1, Gata3, Mitf, Tfap2c [PAZAR, DoRothEA confidence D]